# Pyrimidine metabolism - Parathermosynechococcus lividus
KEGG pathway slw00240
Organism: Parathermosynechococcus lividus (Prokaryotes > Bacteria > Cyanobacteriota > Parathermosynechococcus)
The steps and any description are KEGG's general ones. This genome's genes are matched to them by orthology.
Class: Metabolism > Nucleotide metabolism

Pyrimidine ribonucleotide biosynthesis, UMP => UDP/UTP,CDP/CTP (module M00052, complete in this genome):
1. UMP <=> UDP. ATP + UMP <=> ADP + UDP (R00158, EC 2.7.4.22). Catalysed by uridylate kinase: BRW62_06000.
2. UDP <=> UTP. ATP + UDP <=> ADP + UTP (R00156, EC 2.7.4.6). Catalysed by nucleoside-diphosphate kinase: BRW62_11340.
3. UTP => CTP. ATP + UTP + Ammonia <=> ADP + Orthophosphate + CTP (R00571, EC 6.3.4.2). Catalysed by CTP synthase: BRW62_10595. Alternatively: ATP + UTP + L-Glutamine + H2O <=> ADP + Orthophosphate + CTP + L-Glutamate (R00573, EC 6.3.4.2). Catalysed by CTP synthase: BRW62_10595.
4. CTP <=> CDP. ATP + CDP <=> ADP + CTP (R00570, EC 2.7.4.6). Catalysed by nucleoside-diphosphate kinase: BRW62_11340.

Further reactions:
L-Glutamine => Carbamoyl phosphate. 2 ATP + L-Glutamine + HCO3- + H2O <=> 2 ADP + Orthophosphate + L-Glutamate + Carbamoyl phosphate (R00575, EC 6.3.5.5). Catalysed by carbamoyl-phosphate synthase large subunit: BRW62_08880; carbamoyl-phosphate synthase small subunit: BRW62_01775.
Carbamoyl phosphate => N-Carbamoyl-L-aspartate. Carbamoyl phosphate + L-Aspartate <=> Orthophosphate + N-Carbamoyl-L-aspartate (R01397, EC 2.1.3.2). Catalysed by aspartate carbamoyltransferase catalytic subunit: BRW62_02975.
N-Carbamoyl-L-aspartate <=> (S)-Dihydroorotate. (S)-Dihydroorotate + H2O <=> N-Carbamoyl-L-aspartate (R01993, EC 3.5.2.3). Catalysed by dihydroorotase: BRW62_09785, BRW62_00550.
Orotate + 5-Phospho-alpha-D-ribose 1-diphosphate <=> Orotidine 5'-phosphate. Orotidine 5'-phosphate + Diphosphate <=> Orotate + 5-Phospho-alpha-D-ribose 1-diphosphate (R01870, EC 2.4.2.10). Catalysed by orotate phosphoribosyltransferase: BRW62_01215.
Orotidine 5'-phosphate => UMP. Orotidine 5'-phosphate <=> UMP + CO2 (R00965, EC 4.1.1.23). Catalysed by orotidine-5'-phosphate decarboxylase: BRW62_07275.
dUDP <=> dUTP. ATP + dUDP <=> ADP + dUTP (R02331, EC 2.7.4.6). Catalysed by nucleoside-diphosphate kinase: BRW62_11340.
dTMP => dTDP. ATP + dTMP <=> ADP + dTDP (R02094, EC 2.7.4.9). Catalysed by dTMP kinase: BRW62_04420.
dTDP <=> dTTP. ATP + dTDP <=> ADP + dTTP (R02093, EC 2.7.4.6). Catalysed by nucleoside-diphosphate kinase: BRW62_11340.
3-Oxopropanoate => 3-Hydroxypropanoate. 3-Hydroxypropanoate + NADP+ <=> 3-Oxopropanoate + NADPH + H+ (R09289, EC 1.1.1.-). Catalysed by 3-hydroxy acid dehydrogenase / malonic semialdehyde reductase: BRW62_03205.
Uracil => UMP. UMP + Diphosphate <=> Uracil + 5-Phospho-alpha-D-ribose 1-diphosphate (R00966, EC 2.4.2.9). Catalysed by uracil phosphoribosyltransferase: BRW62_11785; pyrimidine operon attenuation protein / uracil phosphoribosyltransferase: BRW62_00240.
UMP => Uridine. UMP + H2O <=> Uridine + Orthophosphate (R00963, EC 3.1.3.5). Catalysed by 5'-nucleotidase: BRW62_11795; 5'/3'-nucleotidase: BRW62_08955.
dUMP => dUDP. ATP + dUMP <=> ADP + dUDP (R02098, EC 2.7.4.9). Catalysed by dTMP kinase: BRW62_04420.
dUMP => Deoxyuridine. dUMP + H2O <=> Deoxyuridine + Orthophosphate (R02102, EC 3.1.3.5). Catalysed by 5'-nucleotidase: BRW62_11795; 5'/3'-nucleotidase: BRW62_08955.
dTMP => Thymidine. dTMP + H2O <=> Thymidine + Orthophosphate (R01569, EC 3.1.3.5). Catalysed by 5'-nucleotidase: BRW62_11795; 5'/3'-nucleotidase: BRW62_08955.
dTTP => dTMP. dTTP + H2O <=> dTMP + Diphosphate (R11323, EC 3.6.1.-). Catalysed by nucleoside triphosphate pyrophosphatase: BRW62_06665.
UTP => UMP. UTP + H2O <=> UMP + Diphosphate (R00662, EC 3.6.1.-). Catalysed by nucleoside triphosphate pyrophosphatase: BRW62_06665.
UTP => dUTP. dUTP + Thioredoxin disulfide + H2O <=> UTP + Thioredoxin (R02023, EC 1.17.4.2). Catalysed by ribonucleotide reductase, class II: BRW62_01085.
CTP => CMP. CTP + H2O <=> CMP + Diphosphate (R00515, EC 3.6.1.-). Catalysed by nucleoside triphosphate pyrophosphatase: BRW62_06665.
Cytosine => Uracil. Cytosine + H2O <=> Uracil + Ammonia (R00974, EC 3.5.4.1). Catalysed by cytosine/creatinine deaminase: BRW62_00815.
CMP => Cytidine. CMP + H2O <=> Cytidine + Orthophosphate (R00511, EC 3.1.3.5). Catalysed by 5'-nucleotidase: BRW62_11795; 5'/3'-nucleotidase: BRW62_08955.
CMP <=> CDP. ATP + CMP <=> ADP + CDP (R00512, EC 2.7.4.25). Catalysed by pantoate ligase / CMP/dCMP kinase: BRW62_09420.
dCDP <=> dCTP. ATP + dCDP <=> ADP + dCTP (R02326, EC 2.7.4.6). Catalysed by nucleoside-diphosphate kinase: BRW62_11340.
dCMP => Deoxycytidine. dCMP + H2O <=> Deoxycytidine + Orthophosphate (R01664, EC 3.1.3.5). Catalysed by 5'-nucleotidase: BRW62_11795; 5'/3'-nucleotidase: BRW62_08955.
dCMP <=> dCDP. ATP + dCMP <=> ADP + dCDP (R01665, EC 2.7.4.25). Catalysed by pantoate ligase / CMP/dCMP kinase: BRW62_09420.
2'-Deoxy-5-hydroxymethylcytidine-5'-diphosphate => 2'-Deoxy-5-hydroxymethylcytidine-5'-triphosphate. 2'-Deoxy-5-hydroxymethylcytidine-5'-diphosphate + ATP <=> 2'-Deoxy-5-hydroxymethylcytidine-5'-triphosphate + ADP (R00139, EC 2.7.4.6). Catalysed by nucleoside-diphosphate kinase: BRW62_11340.
dCTP => dUTP. dCTP + H2O <=> dUTP + Ammonia (R02325, EC 3.5.4.13). Catalysed by dCTP deaminase: BRW62_02495.
CTP => dCTP. dCTP + Thioredoxin disulfide + H2O <=> CTP + Thioredoxin (R02022, EC 1.17.4.2). Catalysed by ribonucleotide reductase, class II: BRW62_01085.
5-Methylcytosine => Thymine. 5-Methylcytosine + H2O <=> Thymine + Ammonia (R01411, EC 3.5.4.1). Catalysed by cytosine/creatinine deaminase: BRW62_00815.
3'-UMP => Uridine. 3'-UMP + H2O <=> Uridine + Orthophosphate (R01877, EC 3.1.3.6). Catalysed by 5'/3'-nucleotidase: BRW62_08955.
3'-CMP => Cytidine. 3'-CMP + H2O <=> Cytidine + Orthophosphate (R02370, EC 3.1.3.6). Catalysed by 5'/3'-nucleotidase: BRW62_08955.

Modules complete in this genome:
Pyrimidine ribonucleotide biosynthesis, UMP => UDP/UTP,CDP/CTP (M00052)
